MapMan bin: Carbohydrate metabolism > nucleotide sugar biosynthesis > GDP-D-mannose biosynthesis
Species: Petunia axillaris
Database: MapMan bin assignment (PLAZA 5.0)
Identifier: 3.13.1
Parent bin: Carbohydrate metabolism > nucleotide sugar biosynthesis
Child terms with annotated genes: Carbohydrate metabolism > nucleotide sugar biosynthesis > GDP-D-mannose biosynthesis > GDP-D-mannose pyrophosphorylase (VTC1) (3); Carbohydrate metabolism > nucleotide sugar biosynthesis > GDP-D-mannose biosynthesis > GDP-D-mannose pyrophosphorylase activator (KONJAC) (2); Carbohydrate metabolism > nucleotide sugar biosynthesis > GDP-D-mannose biosynthesis > GDP-D-mannose pyrophosphohydrolase (NUDT9) (1)

Carbohydrate metabolism > nucleotide sugar biosynthesis > GDP-D-mannose biosynthesis > GDP-D-mannose pyrophosphorylase (VTC1) (3):
Peaxi162Scf00658g00419, Peaxi162Scf00611g00037, Peaxi162Scf00584g00016

Carbohydrate metabolism > nucleotide sugar biosynthesis > GDP-D-mannose biosynthesis > GDP-D-mannose pyrophosphorylase activator (KONJAC) (2):
Peaxi162Scf00700g00731, Peaxi162Scf00017g02623

Carbohydrate metabolism > nucleotide sugar biosynthesis > GDP-D-mannose biosynthesis > GDP-D-mannose pyrophosphohydrolase (NUDT9) (1):
Peaxi162Scf00411g00068
